MapMan bin: Solute transport > carrier-mediated transport > APC superfamily > AAAP family > auxin transporter (AUX/LAX)
Species: Tripterygium wilfordii
Database: MapMan bin assignment (PLAZA 5.0)
Identifier: 24.2.3.4.5
Parent bin: Solute transport > carrier-mediated transport > APC superfamily > AAAP family

Genes assigned to this bin (8):
- TWI09G0232
- TWI12G0044
- TWI53G1779
- TWI56G0699
- TWI73G1225
- TWI74G1618
- TWI77G0295
- TWI79G0713
